Organism: Boudabousia tangfeifanii. Proteins placed by automatic annotation (unreviewed entries).

Sub-pathway: isopentenyl diphosphate from 1-deoxy-D-xylulose 5-phosphate
Step 1 of 6: 1-deoxy-D-xylulose-5-phosphate reductoisomerase (EC 1.1.1.267). Genes: dxr (BK816_05235, A0A1D9MKQ8)
  2-C-methyl-D-erythritol 4-phosphate + NADP(+) = 1-deoxy-D-xylulose 5-phosphate + NADPH + H(+) [RHEA:13717]
Step 2 of 6: 2-C-methyl-D-erythritol 4-phosphate cytidylyltransferase (EC 2.7.7.60). Genes: BK816_08360 (A0A1D9MLV4)
  2-C-methyl-D-erythritol 4-phosphate + CTP + H(+) = 4-CDP-2-C-methyl-D-erythritol + diphosphate [RHEA:13429]
Step 3 of 6: 4-(cytidine 5'-diphospho)-2-C-methyl-D-erythritol kinase (EC 2.7.1.148). Genes: rsmA (BK816_06470, A0A1D9ML14)
  4-CDP-2-C-methyl-D-erythritol + ATP = 4-CDP-2-C-methyl-D-erythritol 2-phosphate + ADP + H(+) [RHEA:18437]
Step 4 of 6: 2-C-methyl-D-erythritol 2,4-cyclodiphosphate synthase (EC 4.6.1.12). Genes: ispF (BK816_07975, A0A1D9MMY3)
  4-CDP-2-C-methyl-D-erythritol 2-phosphate = 2-C-methyl-D-erythritol 2,4-cyclic diphosphate + CMP [RHEA:23864]
Step 5 of 6: (E)-4-hydroxy-3-methylbut-2-enyl-diphosphate synthase (flavodoxin) (EC 1.17.7.3). Genes: ispG (BK816_05225, A0A1D9MKD1)
  (2E)-4-hydroxy-3-methylbut-2-enyl diphosphate + oxidized [flavodoxin] + H2O + 2 H(+) = 2-C-methyl-D-erythritol 2,4-cyclic diphosphate + reduced [flavodoxin] [RHEA:43604]
Step 6 of 6: 4-hydroxy-3-methylbut-2-enyl diphosphate reductase (EC 1.17.7.4). Genes: ispH (BK816_06285, A0A1D9MKY4)
  isopentenyl diphosphate + 2 oxidized [2Fe-2S]-[ferredoxin] + H2O = (2E)-4-hydroxy-3-methylbut-2-enyl diphosphate + 2 reduced [2Fe-2S]-[ferredoxin] + 2 H(+) [RHEA:24488]
  dimethylallyl diphosphate + 2 oxidized [2Fe-2S]-[ferredoxin] + H2O = (2E)-4-hydroxy-3-methylbut-2-enyl diphosphate + 2 reduced [2Fe-2S]-[ferredoxin] + 2 H(+) [RHEA:24825]

Pathway: isopentenyl diphosphate biosynthesis via DXP pathway (isoprenoid biosynthesis) in Boudabousia tangfeifanii.
